urea degradation II

Organism: Brachypodium distachyon
Source: BrachypodiumCyc table of 20230103 (computationally predicted pathway/genome database)

Steps:
1. 2 H+ + urea + H2O => 2 ammonium + CO2 (EC 3.5.1.5; UREASE-RXN)
   enzyme: urease, encoded by Bradi1g03550

Genes (1): Bradi1g03550

Identifier: PWY-5704
Pathway class: Urea Degradation
Evidence in the reference record: computational

Summary (from the reference record of this pathway):
Many organisms possess enzymes for the transformation of urea into ammonia and CO2. and urea carboxylase, respectively. urease catalyzes the ATP independent cleavage of the amide bonds of urea, forming ammonia and CO2 in a single step. Ureases have been described in plants, fungi, and bacteria, and have been extensively characterized. This enzyme is nickel dependent, and a number of accessory proteins are necessary for formation of the active enzyme [PMID 12896998, 17205208]. The enzyme is particularly important for the human pathogen Helicobacter pylori, which uses ammonia production by urease for raising the pH in its microenvironment, as well as for controlling the pH homeostasis within the cell [PMID 17464061]. In that organism, urease accounts for 10–15% of the total protein content of the cell [PMID 9155571]. The other route of urea conversion, catalyzed by urea carboxylase, has been reported for yeast, algae [PMID 5679987, 4556303, 6753831] and some bacteria [PMID 15090492]. It is described in urea degradation I.
